Peptidyl-diphthamide biosynthesis in Penicillium oxalicum 114-2

Class: Protein modification. Proteins placed by automatic annotation (unreviewed entries).

Member: 2-(3-amino-3-carboxypropyl)histidine synthase (EC 2.5.1.108). Genes: PDE_03238 (S8B1Q9)
  L-histidyl-[translation elongation factor 2] + S-adenosyl-L-methionine = 2-[(3S)-amino-3-carboxypropyl]-L-histidyl-[translation elongation factor 2] + S-methyl-5'-thioadenosine + H(+) [RHEA:36783]
Member: diphthine methyl ester synthase (EC 2.1.1.314). Genes: PDE_00260 (S8AU37)
  2-[(3S)-amino-3-carboxypropyl]-L-histidyl-[translation elongation factor 2] + 4 S-adenosyl-L-methionine = diphthine methyl ester-[translation elongation factor 2] + 4 S-adenosyl-L-homocysteine + 3 H(+) [RHEA:42652]
Member. Genes: PDE_06732 (S7ZN66)
  2 [3Fe-4S](0)-[protein] + 2 Fe(2+)-[Dph3] + NADH = 2 [4Fe-4S](1+)-[protein] + 2 [Dph3] + NAD(+) + H(+) [RHEA:71239]
  [3Fe-4S](1+)-[protein] + Fe(2+)-[Dph3] = [3Fe-4S](0)-[protein] + Fe(3+)-[Dph3] [RHEA:71235]
Other members. Genes: PDE_05493 (S7ZPG5), PDE_05443 (S8B718)
